Molybdopterin biosynthesis in Limimaricola cinnabarinus

Class: Cofactor biosynthesis. Proteins placed by automatic annotation (unreviewed entries).

Member: molybdopterin synthase (EC 2.8.1.12). Genes: CJ301_08935 (A0A2G1MGC1)
  2 [molybdopterin-synthase sulfur-carrier protein]-C-terminal-Gly-aminoethanethioate + cyclic pyranopterin phosphate + H2O = molybdopterin + 2 [molybdopterin-synthase sulfur-carrier protein]-C-terminal Gly-Gly + 2 H(+) [RHEA:26333]
Member: molybdopterin molybdotransferase (EC 2.10.1.1). Genes: CJ301_11325 (A0A2G1MEZ1)
  adenylyl-molybdopterin + molybdate = Mo-molybdopterin + AMP + H(+) [RHEA:35047]
Member: GTP 3',8-cyclase (EC 4.1.99.22). Genes: moaA (CJ301_02545, A0A2G1MKT4)
  GTP + AH2 + S-adenosyl-L-methionine = (8S)-3',8-cyclo-7,8-dihydroguanosine 5'-triphosphate + 5'-deoxyadenosine + L-methionine + A + H(+) [RHEA:49576]
Member: cyclic pyranopterin monophosphate synthase (EC 4.6.1.17). Genes: moaC (CJ301_11320, A0A2G1MF36)
  (8S)-3',8-cyclo-7,8-dihydroguanosine 5'-triphosphate = cyclic pyranopterin phosphate + diphosphate [RHEA:49580]
Other members. Genes: moaB (CJ301_09095, A0A2G1MGK3)
